A KEGG organism pathway
Organism: Ictalurus furcatus (blue catfish) (Eukaryotes > Animals > Fishes > Siluriformes)
Derived from the reference map by orthology, which does not show that the pathway is active here.

[Reaction sequence 1]
1) [Protein]-L-serine => (Xyl)1 (Ser)1. UDP-D-xylose + [Protein]-L-serine <=> UDP + G00154 (R05925, EC 2.4.2.26). Catalysed by protein xylosyltransferase: xylt2 (128598951), xylt1 (128624582).
2) (Xyl)1 (Ser)1 => (Gal)1 (Xyl)1 (Ser)1. UDP-D-galactose + G00154 <=> UDP + G00155 (R05926, EC 2.4.1.133). Catalysed by xylosylprotein 4-beta-galactosyltransferase: b4galt7 (128611455).
3) (Gal)1 (Xyl)1 (Ser)1 => (Gal)2 (Xyl)1 (Ser)1. UDP-D-galactose + G00155 <=> UDP + G00156 (R05927, EC 2.4.1.134). Catalysed by galactosylxylosylprotein 3-beta-galactosyltransferase: b3galt6 (128625233).
4) (Gal)2 (Xyl)1 (Ser)1 => (Gal)2 (GlcA)1 (Xyl)1 (Ser)1. UDP-D-glucuronate + G00156 <=> UDP + G00157 (R05928, EC 2.4.1.135). Catalysed by galactosylgalactosylxylosylprotein 3-beta-glucuronosyltransferase 3: b3gat3 (128610069).

[Reaction sequence 2]
1) (Gal)2 (GlcA)1 (Xyl)1 (Ser)1 => (Gal)2 (GlcA)1 (GlcNAc)1 (Xyl)1 (Ser)1. UDP-N-acetyl-D-glucosamine + G00157 <=> UDP + G00162 (R05930, EC 2.4.1.223). Catalysed by alpha-1,4-N-acetylglucosaminyltransferase EXTL3: extl3 (128601090).
2) (Gal)2 (GlcA)1 (GlcNAc)1 (Xyl)1 (Ser)1 => (Gal)2 (GlcA)2 (GlcNAc)1 (Xyl)1 (Ser)1. UDP-D-glucuronate + G00162 <=> UDP + G00163 (R05935, EC 2.4.1.225). Catalysed by glucuronyl/N-acetylglucosaminyl transferase EXT1: ext1a (128599505), 128600187, ext1b (128600192), 128619295; glucuronyl/N-acetylglucosaminyl transferase EXT2: ext2 (128613387).
3) (Gal)2 (GlcA)2 (GlcNAc)1 (Xyl)1 (Ser)1 => (Gal)2 (GlcA)2 (GlcNAc)2 (Xyl)1 (Ser)1. UDP-N-acetyl-D-glucosamine + G00163 <=> UDP + G00164 (R05936, EC 2.4.1.224). Catalysed by alpha-1,4-N-acetylglucosaminyltransferase EXTL3: extl3.

[Further reactions]
  G00164 + UDP-D-glucuronate <=> G00165 + UDP (R10138, EC 2.4.1.225). Catalysed by glucuronyl/N-acetylglucosaminyl transferase EXT1: ext1a, 128600187, ext1b, 128619295; glucuronyl/N-acetylglucosaminyl transferase EXT2: ext2.
  G00165 + UDP-N-acetyl-D-glucosamine <=> G13062 + UDP (R10139, EC 2.4.1.224). Catalysed by glucuronyl/N-acetylglucosaminyl transferase EXT1: ext1a, 128600187, ext1b, 128619295; glucuronyl/N-acetylglucosaminyl transferase EXT2: ext2.

[Other genes on the map]
  hs3st1l2 (128598927): heparan sulfate (glucosamine) 3-O-sulfotransferase 1-like 2 [K01024; EC 2.8.2.23]
  hs3st1l1 (128605865): heparan sulfate (glucosamine) 3-O-sulfotransferase 1-like1 [K01024; EC 2.8.2.23]
  hs3st1 (128622946): heparan sulfate glucosamine 3-O-sulfotransferase 1 [K01024; EC 2.8.2.23]
  glceb (128602706): D-glucuronyl C5-epimerase B [K01793; EC 5.1.3.17]
  glcea (128617895): glucuronic acid epimerase a [K01793; EC 5.1.3.17]
  hs2st1b (128614486): heparan sulfate 2-O-sulfotransferase HS2ST1 [K02513; EC 2.8.2.-]
  hs2st1a (128621259): heparan sulfate 2-O-sulfotransferase HS2ST1 [K02513; EC 2.8.2.-]
  hs6st1b (128599459): heparan sulfate 6-O-sulfotransferase HS6ST1 [K02514; EC 2.8.2.-]
  hs6st1a (128609666): heparan sulfate 6-O-sulfotransferase HS6ST1 [K02514; EC 2.8.2.-]
  ndst1a (128617836): bifunctional heparan sulfate N-deacetylase/N-sulfotransferase 1 [K02576; EC 3.5.1.-, 2.8.2.8]
  ndst1b (128622247): bifunctional heparan sulfate N-deacetylase/N-sulfotransferase 1b [K02576; EC 3.5.1.-, 2.8.2.8]
  ndst2a (128605903): bifunctional heparan sulfate N-deacetylase/N-sulfotransferase 2 isoform X1 [K02577; EC 3.5.1.-, 2.8.2.8]
  ndst2b (128616560): bifunctional heparan sulfate N-deacetylase/N-sulfotransferase 2 [K02577; EC 3.5.1.-, 2.8.2.8]
  ndst3 (128604201): bifunctional heparan sulfate N-deacetylase/N-sulfotransferase 4 [K02579; EC 3.5.1.-, 2.8.2.8]
  hs3st2 (128600687): heparan sulfate glucosamine 3-O-sulfotransferase 2 [K07808; EC 2.8.2.29]
  hs3st3b1a (128600107): heparan sulfate glucosamine 3-O-sulfotransferase 3B1a [K07809; EC 2.8.2.30]
  128616579: heparan sulfate glucosamine 3-O-sulfotransferase 3A1 [K07809; EC 2.8.2.30]
  128617150: heparan sulfate glucosamine 3-O-sulfotransferase 3B1-like [K07809; EC 2.8.2.30]
  hs3st3l (128617454): heparan sulfate (glucosamine) 3-O-sulfotransferase 3-like [K07809; EC 2.8.2.30]
  hs6st2 (128611363): heparan sulfate 6-O-sulfotransferase HS6ST2 [K08102; EC 2.8.2.-]
  hs6st3b (128608639): heparan sulfate 6-O-sulfotransferase HS6ST3 [K08103; EC 2.8.2.-]

This pathway is Glycosaminoglycan biosynthesis - heparan sulfate / heparin - Ictalurus furcatus (blue catfish).
KEGG pathway ifu00534
Class: Metabolism > Glycan biosynthesis and metabolism

[Modules complete in this genome]
  Glycosaminoglycan biosynthesis, linkage tetrasaccharide (M00057)
  Glycosaminoglycan biosynthesis, heparan sulfate backbone (M00059)
